Pathway: Integrated stress response (ISR) signaling pathway - Antennarius striatus (striated frogfish)
KEGG pathway astr04156
Organism: Antennarius striatus (striated frogfish) (Eukaryotes > Animals > Fishes > other Teleostei)
Projected from a reference pathway through KEGG orthologs, so not all of it need apply to this organism.
Class: Cellular Processes > Cell growth and death

Genes:
- eif2s1b (137613071): translation initiation factor 2 subunit 1 [K03237]
- eif2s2 (137605902): translation initiation factor 2 subunit 2 [K03238]
- eif2b1 (137608777): translation initiation factor eIF-2B subunit alpha [K03239]
- eif2b5 (137612529): translation initiation factor eIF-2B subunit epsilon [K03240]
- eif2b3 (137612792): translation initiation factor eIF-2B subunit gamma [K03241]
- eif2s3 (137587744): translation initiation factor 2 subunit 3 [K03242]
- eif2b4 (137613699): translation initiation factor eIF-2B subunit delta [K03680]
- eif2b2 (137613509): translation initiation factor eIF-2B subunit beta [K03754]
- hspa9 (137602581): molecular chaperone DnaK [K04043]
- hspd1 (137604702): (RefSeq) 60 kDa heat shock protein, mitochondrial [K04077; EC 5.6.1.7]
- hsp90aa1.2 (137613098): molecular chaperone HtpG [K04079]
- hsp90aa1.1 (137613165): molecular chaperone HtpG [K04079]
- hsp90ab1 (137613924): molecular chaperone HtpG [K04079]
- atf4a (137600673): cyclic AMP-dependent transcription factor ATF-4 [K04374]
- atf4b (137609317): cyclic AMP-dependent transcription factor ATF-4 [K04374]
- ddit3 (137595547): DNA damage-inducible transcript 3 [K04452]
- hdr (137592933): tumor necrosis factor receptor superfamily member 10A/B [K04722]
- tnfrsfa (137608327): tumor necrosis factor receptor superfamily member 10A/B [K04722]
- 137588694: serine/threonine-protein phosphatase PP1-gamma catalytic subunit B-like [K06269; EC 3.1.3.16]
- 137590862: serine/threonine-protein phosphatase PP1-beta catalytic subunit isoform X1 [K06269; EC 3.1.3.16]
- ppp1cc (137592949): (RefSeq) serine/threonine-protein phosphatase PP1-gamma catalytic subunit A [K06269; EC 3.1.3.16]
- ppp1caa (137610170): (RefSeq) protein phosphatase 1, catalytic subunit, alpha isozyme a [K06269; EC 3.1.3.16]
- 137610989: serine/threonine-protein phosphatase PP1-beta catalytic subunit-like [K06269; EC 3.1.3.16]
- 137613140: serine/threonine-protein phosphatase PP1-beta catalytic subunit-like [K06269; EC 3.1.3.16]
- mtor (137604118): (RefSeq) serine/threonine-protein kinase mTOR [K07203; EC 2.7.11.1]
- rptor (137599850): regulatory associated protein of mTOR [K07204]
- chac2 (137588498): (RefSeq) putative glutathione-specific gamma-glutamylcyclotransferase 2 [K07232; EC 4.3.2.7]
- 137611041: glutathione-specific gamma-glutamylcyclotransferase 1-like [K07232; EC 4.3.2.7]
- chac1 (137613280): (RefSeq) glutathione-specific gamma-glutamylcyclotransferase 1 isoform X1 [K07232; EC 4.3.2.7]
- mlst8 (137588351): target of rapamycin complex subunit LST8 [K08266]
- ddit4 (137588466): DNA-damage-inducible transcript 4 [K08270]
- 137604087: DNA-damage-inducible transcript 4 [K08270]
- 137590349: GABA(A) receptor-associated protein [K08341]
- gabarapl2 (137594071): GABA(A) receptor-associated protein [K08341]
- 137596720: GABA(A) receptor-associated protein [K08341]
- zgc:92606 (137600926): GABA(A) receptor-associated protein [K08341]
- lonp1 (137599210): (RefSeq) lon protease homolog, mitochondrial [K08675; EC 3.4.21.53]
- eif2ak3 (137611329): (RefSeq) eukaryotic translation initiation factor 2-alpha kinase 3 [K08860; EC 2.7.11.1]
- hspa5 (137608281): (RefSeq) endoplasmic reticulum chaperone BiP [K09490; EC 5.6.1.10]
- telo2 (137588391): telomere length regulation protein [K11137]
- akt1s1 (137609386): proline-rich AKT1 substrate 1 [K16184]
- eif2ak1 (137588181): (RefSeq) eukaryotic translation initiation factor 2-alpha kinase 1 isoform X1 [K16194; EC 2.7.11.1]
- 137603583: interferon-induced, double-stranded RNA-activated protein kinase-like [K16195; EC 2.7.11.1]
- eif2ak4 (137611476): (RefSeq) eIF-2-alpha kinase GCN2 [K16196; EC 2.7.11.1]
- trib3 (137595476): tribbles homolog 3 [K19518]
- grb10b (137601158): growth factor receptor-bound protein 10 [K20064]
- 137607846: growth factor receptor-bound protein 10 [K20064]
- si:dkeyp-97e7.9 (137595224): DEP domain-containing mTOR-interacting protein [K20402]
- deptor (137601607): DEP domain-containing mTOR-interacting protein [K20402]
- tti1 (137614256): TELO2-interacting protein 1 [K20403]
- fgf21 (137588818): fibroblast growth factor 21 [K22429]
- 137596532: coiled-coil-helix-coiled-coil-helix domain-containing protein 2 [K22758]
- chchd10 (137599777): coiled-coil-helix-coiled-coil-helix domain-containing protein 10 [K22759]
- oma1 (137598862): (RefSeq) metalloendopeptidase OMA1, mitochondrial isoform X1 [K23010; EC 3.4.24.-]
